Pathway: Other glycan degradation - Oreochromis aureus (blue tilapia)
KEGG pathway oau00511
Organism: Oreochromis aureus (blue tilapia) (Eukaryotes > Animals > Fishes > other Teleostei)
Derived from the reference map by orthology, which does not show that the pathway is active here.
Class: Metabolism > Glycan biosynthesis and metabolism

[Genes]
116318944: sialidase-1-like isoform X1 [K01186; EC 3.2.1.18]
neu1 (116318946): sialidase-1 [K01186; EC 3.2.1.18]
man2c1 (116326225): alpha-mannosidase 2C1 [K01191; EC 3.2.1.24]
manba (116318106): beta-mannosidase [K01192; EC 3.2.1.25]
gba1 (116315706): lysosomal acid glucosylceramidase [K01201; EC 3.2.1.45]
116309486: tissue alpha-L-fucosidase [K01206; EC 3.2.1.51]
fuca2 (116318089): plasma alpha-L-fucosidase [K01206; EC 3.2.1.51]
engase (116320202): cytosolic endo-beta-N-acetylglucosaminidase [K01227; EC 3.2.1.96]
aga (116335239): N(4)-(beta-N-acetylglucosaminyl)-L-asparaginase [K01444; EC 3.5.1.26]
glb1 (116330042): beta-galactosidase [K12309; EC 3.2.1.23]
man2b1 (116326125): lysosomal alpha-mannosidase [K12311; EC 3.2.1.24]
man2b2 (116327689): epididymis-specific alpha-mannosidase isoform X1 [K12312; EC 3.2.1.24]
116321365: sialidase-4-like [K12357; EC 3.2.1.18]
116321389: sialidase-4-like [K12357; EC 3.2.1.18]
116321391: sialidase-3-like [K12357; EC 3.2.1.18]
neu4 (116323645): sialidase-4 [K12357; EC 3.2.1.18]
116332159: sialidase-3-like [K12357; EC 3.2.1.18]
116333633: sialidase-3-like isoform X1 [K12357; EC 3.2.1.18]
116336231: sialidase-4 [K12357; EC 3.2.1.18]
hexb (116316084): beta-hexosaminidase subunit beta isoform X1 [K12373; EC 3.2.1.52]
hexa (116326183): beta-hexosaminidase subunit alpha [K12373; EC 3.2.1.52]
hexd (116327260): hexosaminidase D isoform X2 [K14459; EC 3.2.1.52]
gba2 (116333578): non-lysosomal glucosylceramidase [K17108; EC 3.2.1.45]
